Pathway: Other glycan degradation - Leclercia sp. W17
KEGG pathway lee00511
Organism: Leclercia sp. W17 (Prokaryotes > Bacteria > Enterobacteria > Leclercia)
Genes are placed on KEGG's reference pathway by orthology. The organism may not use every step.
Class: Metabolism > Glycan biosynthesis and metabolism

Genes:
- DVA44_18490: beta-galactosidase [K01190; EC 3.2.1.23]
- DVA44_21340: beta-N-acetylhexosaminidase [K12373; EC 3.2.1.52]
- DVA44_10940: glycoside hydrolase family 2 [K01192; EC 3.2.1.25]
